Photosynthesis > photophosphorylation > chlororespiration > NADH dehydrogenase-like (NDH) complex > assembly and maintenance > assembly factor (CRR9)
Brassica oleracea, MapMan bin assignment (PLAZA 5.0)

Identifier: 1.1.8.1.6.10
Parent bin: Photosynthesis > photophosphorylation > chlororespiration > NADH dehydrogenase-like (NDH) complex > assembly and maintenance

Genes assigned to this bin (2):
- BolC1t01491H
- BolC7t45622H
